L-kynurenine degradation in Rhodanobacter spathiphylli B39

Class: Amino-acid degradation. Proteins placed by automatic annotation (unreviewed entries).

Sub-pathway: L-alanine and anthranilate from L-kynurenine
Step 1 of 1: kynureninase (EC 3.7.1.3). Genes: kynU (UU7_01772, I4W5V8)
  L-kynurenine + H2O = anthranilate + L-alanine + H(+) [RHEA:16813]
  3-hydroxy-L-kynurenine + H2O = 3-hydroxyanthranilate + L-alanine + H(+) [RHEA:25143]
